(R)-pantothenate biosynthesis in Halomonas urumqiensis

Class: Cofactor biosynthesis. Proteins placed by automatic annotation (unreviewed entries).

Sub-pathway: (R)-pantoate from 3-methyl-2-oxobutanoate
Step 1 of 2: 3-methyl-2-oxobutanoate hydroxymethyltransferase (EC 2.1.2.11). Genes: panB (C1H70_06260, A0A2N7UL46)
  (6R)-5,10-methylene-5,6,7,8-tetrahydrofolate + 3-methyl-2-oxobutanoate + H2O = 2-dehydropantoate + (6S)-5,6,7,8-tetrahydrofolate [RHEA:11824]
Step 2 of 2: 2-dehydropantoate 2-reductase (EC 1.1.1.169). Genes: C1H70_00865 (A0A2N7UQZ1)
  (R)-pantoate + NADP(+) = 2-dehydropantoate + NADPH + H(+) [RHEA:16233]

Sub-pathway: beta-alanine from L-aspartate
Step 1 of 1: aspartate 1-decarboxylase (EC 4.1.1.11). Genes: panD (C1H70_06250, A0A2N7UL27)
  L-aspartate + H(+) = beta-alanine + CO2 [RHEA:19497]

Sub-pathway: (R)-pantothenate from (R)-pantoate and beta-alanine
Step 1 of 1: pantoate--beta-alanine ligase (AMP-forming) (EC 6.3.2.1). Genes: panC (C1H70_06255, A0A2N7UL26)
  (R)-pantoate + beta-alanine + ATP = (R)-pantothenate + AMP + diphosphate + H(+) [RHEA:10912]
